Organism: Scrofimicrobium canadense. Proteins placed by automatic annotation (unreviewed entries).

Sub-pathway: (S)-tetrahydrodipicolinate from L-aspartate
Step 1 of 4: aspartate kinase (EC 2.7.2.4). Genes: FYJ24_08845 (A0A6N7W9P5)
  L-aspartate + ATP = 4-phospho-L-aspartate + ADP [RHEA:23776]
Step 2 of 4: aspartate-semialdehyde dehydrogenase (EC 1.2.1.11). Genes: asd (FYJ24_03710, A0A6N7W383)
  L-aspartate 4-semialdehyde + phosphate + NADP(+) = 4-phospho-L-aspartate + NADPH + H(+) [RHEA:24284]
Step 3 of 4: 4-hydroxy-tetrahydrodipicolinate synthase (EC 4.3.3.7). Genes: dapA (FYJ24_08840, A0A6N7VSV2)
  L-aspartate 4-semialdehyde + pyruvate = (2S,4S)-4-hydroxy-2,3,4,5-tetrahydrodipicolinate + H2O + H(+) [RHEA:34171]
Step 4 of 4: 4-hydroxy-tetrahydrodipicolinate reductase (EC 1.17.1.8). Genes: dapB (FYJ24_00195, A0A6N7W1E6)
  (S)-2,3,4,5-tetrahydrodipicolinate + NADP(+) + H2O = (2S,4S)-4-hydroxy-2,3,4,5-tetrahydrodipicolinate + NADPH + H(+) [RHEA:35331]
  (S)-2,3,4,5-tetrahydrodipicolinate + NAD(+) + H2O = (2S,4S)-4-hydroxy-2,3,4,5-tetrahydrodipicolinate + NADH + H(+) [RHEA:35323]

Sub-pathway: L-lysine from DL-2,6-diaminopimelate
Step 1 of 1: diaminopimelate decarboxylase (EC 4.1.1.20). Genes: lysA (FYJ24_00185, A0A6N7VNC8)
  meso-2,6-diaminopimelate + H(+) = L-lysine + CO2 [RHEA:15101]

Sub-pathway: LL-2,6-diaminopimelate from (S)-tetrahydrodipicolinate (succinylase route)
Step 1 of 3: 2,3,4,5-tetrahydropyridine-2,6-dicarboxylate N-succinyltransferase (EC 2.3.1.117). Genes: dapD (FYJ24_01445, A0A6N7VP01)
  (S)-2,3,4,5-tetrahydrodipicolinate + succinyl-CoA + H2O = (S)-2-succinylamino-6-oxoheptanedioate + CoA [RHEA:17325]

Pathway: L-lysine biosynthesis via DAP pathway (amino-acid biosynthesis) in Scrofimicrobium canadense.
